Organism: Danio rerio

Ligands in cell-cell communication lists:
1. csf1a: listed by CellChatDB, ConnectomeDB2025; CSF signalling; secreted signaling; KEGG: mmu04060; inferred from the human pair; PMID 2408759, 8355686
2. csf1b: listed by CellChatDB; CSF signalling; secreted signaling; KEGG: mmu04060
3. il34: listed by ConnectomeDB2025; inferred from the human pair; PMID 18467591

Receptor: csf1ra